Fatty acid biosynthesis in Streptomyces caatingaensis

Class: Lipid metabolism. Proteins placed by automatic annotation (unreviewed entries).

Member: beta-ketoacyl-[acyl-carrier-protein] synthase III (EC 2.3.1.180). Genes: fabH (AC230_20495, A0A0K9XCI0), fabH (AC230_16505, A0A0K9XEP0), fabH (AC230_10085, A0A0K9XI31), fabH (AC230_05360, A0A0K9XLK0)
  malonyl-[ACP] + acetyl-CoA + H(+) = 3-oxobutanoyl-[ACP] + CO2 + CoA [RHEA:12080]
Member: 3-oxoacyl-[acyl-carrier-protein] reductase (EC 1.1.1.100). Genes: AC230_07555 (A0A0K9XGY7)
  a (3R)-hydroxyacyl-[ACP] + NADP(+) = a 3-oxoacyl-[ACP] + NADPH + H(+) [RHEA:17397]
Member: beta-ketoacyl-[acyl-carrier-protein] synthase I (EC 2.3.1.41); beta-ketoacyl-[acyl-carrier-protein] synthase II (EC 2.3.1.179). Genes: AC230_10095 (A0A0K9XHU3)
  a fatty acyl-[ACP] + malonyl-[ACP] + H(+) = a 3-oxoacyl-[ACP] + holo-[ACP] + CO2 [RHEA:22836]
  (9Z)-hexadecenoyl-[ACP] + malonyl-[ACP] + H(+) = 3-oxo-(11Z)-octadecenoyl-[ACP] + holo-[ACP] + CO2 [RHEA:55040]
Other members. Genes: acpP (AC230_20270, A0A0K9XBK7), acpP (AC230_10090, A0A0K9XHS7)
